A KEGG organism pathway
Organism: Francisella orientalis Toba 04 (Prokaryotes > Bacteria > other Gammaproteobacteria > Francisella)
The steps and any description are KEGG's general ones. This genome's genes are matched to them by orthology.

[Reactions]
- L-Leucine <=> 4-Methyl-2-oxopentanoate. L-Leucine + 2-Oxoglutarate <=> 4-Methyl-2-oxopentanoate + L-Glutamate (R01090, EC 2.6.1.42). Catalysed by branched-chain amino acid aminotransferase: OOM_0041.
- Enzyme N6-(dihydrolipoyl)lysine => Enzyme N6-(lipoyl)lysine. Enzyme N6-(dihydrolipoyl)lysine + NAD+ <=> Enzyme N6-(lipoyl)lysine + NADH + H+ (R07618, EC 1.8.1.4). Catalysed by dihydrolipoyl dehydrogenase: OOM_0733.
- 2-Methylacetoacetyl-CoA => Propanoyl-CoA + Acetyl-CoA. Propanoyl-CoA + Acetyl-CoA <=> CoA + 2-Methylacetoacetyl-CoA (R00927, EC 2.3.1.16). Catalysed by acetyl-CoA acyltransferase: OOM_0796.
- Acetyl-CoA <=> Acetoacetyl-CoA. 2 Acetyl-CoA <=> CoA + Acetoacetyl-CoA (R00238, EC 2.3.1.16). Catalysed by acetyl-CoA acyltransferase: OOM_0796.
- L-Valine <=> 3-Methyl-2-oxobutanoic acid. L-Valine + 2-Oxoglutarate <=> 3-Methyl-2-oxobutanoic acid + L-Glutamate (R01214, EC 2.6.1.42). Catalysed by branched-chain amino acid aminotransferase: OOM_0041.
- L-Isoleucine <=> (S)-3-Methyl-2-oxopentanoic acid. L-Isoleucine + 2-Oxoglutarate <=> (S)-3-Methyl-2-oxopentanoic acid + L-Glutamate (R02199, EC 2.6.1.42). Catalysed by branched-chain amino acid aminotransferase: OOM_0041.

The pathway described above: Valine, leucine and isoleucine degradation - Francisella orientalis Toba 04
KEGG pathway fna00280
Class: Metabolism > Amino acid metabolism
